MapMan bin: Amino acid metabolism > degradation > branched-chain amino acid > leucine > methylcrotonoyl-CoA carboxylase heterodimer
Species: Lupinus albus
Database: MapMan bin assignment (PLAZA 5.0)
Identifier: 4.2.7.5.1
Parent bin: Amino acid metabolism > degradation > branched-chain amino acid > leucine
Child terms with annotated genes: Amino acid metabolism > degradation > branched-chain amino acid > leucine > methylcrotonoyl-CoA carboxylase heterodimer > subunit alpha (1); Amino acid metabolism > degradation > branched-chain amino acid > leucine > methylcrotonoyl-CoA carboxylase heterodimer > subunit beta (1)

Amino acid metabolism > degradation > branched-chain amino acid > leucine > methylcrotonoyl-CoA carboxylase heterodimer > subunit alpha (1):
- Lalb_Chr06g0162841

Amino acid metabolism > degradation > branched-chain amino acid > leucine > methylcrotonoyl-CoA carboxylase heterodimer > subunit beta (1):
- Lalb_Chr16g0384781
